# RNA biosynthesis > RNA polymerase III-dependent transcription > TFIIIb transcription factor complex

Organism: Tripterygium wilfordii
Source: MapMan bin assignment (PLAZA 5.0)

RNA biosynthesis > RNA polymerase III-dependent transcription > TFIIIb transcription factor complex > component BRF1 (1):
TWI60G0137

RNA biosynthesis > RNA polymerase III-dependent transcription > TFIIIb transcription factor complex > component BDP1 (1):
TWI79G1707

Identifier: 15.4.3
Parent bin: RNA biosynthesis > RNA polymerase III-dependent transcription
Child terms with annotated genes: RNA biosynthesis > RNA polymerase III-dependent transcription > TFIIIb transcription factor complex > component BRF1 (1); RNA biosynthesis > RNA polymerase III-dependent transcription > TFIIIb transcription factor complex > component BDP1 (1)
